# Methane metabolism - Kwoniella pini
KEGG pathway kpin00680
Organism: Kwoniella pini (Eukaryotes > Fungi > Basidiomycetes > Tremellomycetes)
Genes are placed on KEGG's reference pathway by orthology. The organism may not use every step.
Class: Metabolism > Energy metabolism

[Formaldehyde assimilation, xylulose monophosphate pathway (module M00344, complete in this genome)]
1) Formaldehyde => Glycerone. D-Xylulose 5-phosphate + Formaldehyde <=> D-Glyceraldehyde 3-phosphate + Glycerone (R01440, EC 2.2.1.3). Catalysed by dihydroxyacetone synthase: I206_104434 (30172354), I206_106287 (30173482).
2) Glycerone => Glycerone phosphate. ATP + Glycerone <=> ADP + Glycerone phosphate (R01011, EC 2.7.1.29). Catalysed by triose/dihydroxyacetone kinase / FAD-AMP lyase (cyclizing): I206_100459 (30169239), I206_106574 (30175904).
3) Glycerone phosphate <=> D-Fructose 1,6-bisphosphate. D-Fructose 1,6-bisphosphate <=> Glycerone phosphate + D-Glyceraldehyde 3-phosphate (R01068, EC 4.1.2.13). Catalysed by fructose-bisphosphate aldolase, class II: I206_103665 (30169703), I206_106581 (30175897).
4) D-Fructose 1,6-bisphosphate => D-Fructose 6-phosphate. D-Fructose 1,6-bisphosphate + H2O <=> D-Fructose 6-phosphate + Orthophosphate (R00762, EC 3.1.3.11). Catalysed by fructose-1,6-bisphosphatase I: I206_104346 (30172445).

[Serine biosynthesis, glycerate-3P => serine (module M00020, partly present)]
1) 3-Phospho-D-glycerate => 3-Phosphonooxypyruvate. 3-Phospho-D-glycerate + NAD+ <=> 3-Phosphonooxypyruvate + NADH + H+ (R01513, EC 1.1.1.95). Catalysed by D-3-phosphoglycerate dehydrogenase / 2-oxoglutarate reductase: I206_106472 (30175646).
2) 3-Phosphonooxypyruvate => O-Phospho-L-serine. O-Phospho-L-serine + 2-Oxoglutarate <=> 3-Phosphonooxypyruvate + L-Glutamate (R04173, EC 2.6.1.52). Catalysed by phosphoserine aminotransferase: I206_102481 (30171201).
3) O-Phospho-L-serine => L-Serine. Reaction R00582. No gene is listed for this step.

[Further reactions]
- Glycine => L-Serine. 5,10-Methylenetetrahydrofolate + Glycine + H2O <=> Tetrahydrofolate + L-Serine (R00945, EC 2.1.2.1). Catalysed by glycine hydroxymethyltransferase: I206_101842 (30175437).
- L-Serine => Hydroxypyruvate. L-Serine + Glyoxylate <=> Hydroxypyruvate + Glycine (R00588, EC 2.6.1.45). Catalysed by alanine-glyoxylate transaminase / serine-glyoxylate transaminase / serine-pyruvate transaminase: I206_103861 (30176183).
- 2-Phospho-D-glycerate <=> Phosphoenolpyruvate. 2-Phospho-D-glycerate <=> Phosphoenolpyruvate + H2O (R00658, EC 4.2.1.11). Catalysed by enolase 1/2/3: I206_102235 (30175972).
- Acetate <=> Acetyl phosphate. ATP + Acetate <=> ADP + Acetyl phosphate (R00315, EC 2.7.2.1). Catalysed by acetate kinase: I206_104908 (30170817).
- Acetate <=> Acetyl-CoA. ATP + Acetate + CoA <=> AMP + Diphosphate + Acetyl-CoA (R00235, EC 6.2.1.1). Catalysed by acetyl-CoA synthetase: I206_106350 (30175521).
- D-Fructose 6-phosphate => D-Fructose 1,6-bisphosphate. ATP + D-Fructose 6-phosphate <=> ADP + D-Fructose 1,6-bisphosphate (R00756, EC 2.7.1.11). Catalysed by 6-phosphofructokinase 1: I206_101910 (30175368).
- L-Serine => 5,10-Methylenetetrahydromethanopterin. L-Serine + 5,6,7,8-Tetrahydromethanopterin <=> 5,10-Methylenetetrahydromethanopterin + Glycine + H2O (R09099, EC 2.1.2.1). Catalysed by glycine hydroxymethyltransferase: I206_101842.
- 2-Phospho-D-glycerate <=> 3-Phospho-D-glycerate (R01518, EC 5.4.2.12). Catalysed by 2,3-bisphosphoglycerate-independent phosphoglycerate mutase: I206_100760 (30168936).
- Formate => CO2. Formate + NAD+ <=> H+ + CO2 + NADH (R00519, EC 1.17.1.9). Catalysed by formate dehydrogenase: I206_100350 (30169344).
- S-(Hydroxymethyl)glutathione => S-Formylglutathione. S-(Hydroxymethyl)glutathione + NAD+ <=> S-Formylglutathione + NADH + H+ (R06983, EC 1.1.1.284). Catalysed by S-(hydroxymethyl)glutathione dehydrogenase / alcohol dehydrogenase: I206_103008 (30170355).
- S-Formylglutathione => Formate. S-Formylglutathione + H2O <=> Formate + Glutathione (R00527, EC 3.1.2.12). Catalysed by S-formylglutathione hydrolase: I206_100284 (30169410).
- Methanol => Formaldehyde. Methanol + Oxygen <=> Formaldehyde + Hydrogen peroxide (R00608, EC 1.1.3.13). Catalysed by alcohol oxidase: I206_103001 (30170362).

[Modules complete in this genome]
- Formaldehyde assimilation, xylulose monophosphate pathway (M00344)
